Organism: Hydrogenophilus thermoluteolus. Proteins placed by automatic annotation (unreviewed entries).

Member: D-alanine--D-alanine ligase (EC 6.3.2.4). Genes: ddl (HPTL_0773, A0A2Z6DX43)
  2 D-alanine + ATP = D-alanyl-D-alanine + ADP + phosphate + H(+) [RHEA:11224]
Member: UDP-N-acetylmuramate dehydrogenase (EC 1.3.1.98). Genes: murB (HPTL_0163, A0A2Z6DVJ5)
  UDP-N-acetyl-alpha-D-muramate + NADP(+) = UDP-N-acetyl-3-O-(1-carboxyvinyl)-alpha-D-glucosamine + NADPH + H(+) [RHEA:12248]
Member: glutamate racemase (EC 5.1.1.3). Genes: murI (HPTL_0330, A0A2Z6DW61)
  L-glutamate = D-glutamate [RHEA:12813]
Member: UDP-N-acetylmuramoyl-L-alanine--D-glutamate ligase (EC 6.3.2.9). Genes: murD (HPTL_0769, A0A2Z6DX68)
  UDP-N-acetyl-alpha-D-muramoyl-L-alanine + D-glutamate + ATP = UDP-N-acetyl-alpha-D-muramoyl-L-alanyl-D-glutamate + ADP + phosphate + H(+) [RHEA:16429]
Member: UDP-N-acetylglucosamine 1-carboxyvinyltransferase (EC 2.5.1.7). Genes: murA (HPTL_1316, A0A2Z6DYY9)
  phosphoenolpyruvate + UDP-N-acetyl-alpha-D-glucosamine = UDP-N-acetyl-3-O-(1-carboxyvinyl)-alpha-D-glucosamine + phosphate [RHEA:18681]
Member: UDP-N-acetylmuramate--L-alanine ligase (EC 6.3.2.8). Genes: murC (HPTL_0772, A0A2Z6DX60)
  UDP-N-acetyl-alpha-D-muramate + L-alanine + ATP = UDP-N-acetyl-alpha-D-muramoyl-L-alanine + ADP + phosphate + H(+) [RHEA:23372]
Member: UDP-N-acetylmuramoyl-L-alanyl-D-glutamate--2,6-diaminopimelate ligase (EC 6.3.2.13). Genes: murE (HPTL_0766, A0A2Z6DX28)
  UDP-N-acetyl-alpha-D-muramoyl-L-alanyl-D-glutamate + meso-2,6-diaminopimelate + ATP = UDP-N-acetyl-alpha-D-muramoyl-L-alanyl-gamma-D-glutamyl-meso-2,6-diaminopimelate + ADP + phosphate + H(+) [RHEA:23676]
Member: peptidoglycan glycosyltransferase (EC 2.4.99.28). Genes: ftsW (HPTL_0770, A0A2Z6DXI0), HPTL_1722 (A0A2Z6E074)
  [GlcNAc-(1->4)-Mur2Ac(oyl-L-Ala-gamma-D-Glu-L-Lys-D-Ala-D-Ala)](n)-di-trans,octa-cis-undecaprenyl diphosphate + beta-D-GlcNAc-(1->4)-Mur2Ac(oyl-L-Ala-gamma-D-Glu-L-Lys-D-Ala-D-Ala)-di-trans,octa-cis-undecaprenyl diphosphate = [GlcNAc-(1->4)-Mur2Ac(oyl-L-Ala-gamma-D-Glu-L-Lys-D-Ala-D-Ala)](n+1)-di-trans,octa-cis-undecaprenyl diphosphate + di-trans,octa-cis-undecaprenyl diphosphate + H(+) [RHEA:23708]
Member: UDP-N-acetylmuramoyl-tripeptide--D-alanyl-D-alanine ligase (EC 6.3.2.10). Genes: murF (HPTL_0767, A0A2Z6DXJ6)
  D-alanyl-D-alanine + UDP-N-acetyl-alpha-D-muramoyl-L-alanyl-gamma-D-glutamyl-meso-2,6-diaminopimelate + ATP = UDP-N-acetyl-alpha-D-muramoyl-L-alanyl-gamma-D-glutamyl-meso-2,6-diaminopimeloyl-D-alanyl-D-alanine + ADP + phosphate + H(+) [RHEA:28374]
Member: phospho-N-acetylmuramoyl-pentapeptide-transferase (EC 2.7.8.13). Genes: mraY (HPTL_0768, A0A2Z6DX27)
  UDP-N-acetyl-alpha-D-muramoyl-L-alanyl-gamma-D-glutamyl-meso-2,6-diaminopimeloyl-D-alanyl-D-alanine + di-trans,octa-cis-undecaprenyl phosphate = di-trans,octa-cis-undecaprenyl diphospho-N-acetyl-alpha-D-muramoyl-L-alanyl-D-glutamyl-meso-2,6-diaminopimeloyl-D-alanyl-D-alanine + UMP [RHEA:28386]
Member: undecaprenyldiphospho-muramoylpentapeptide beta-N-acetylglucosaminyltransferase (EC 2.4.1.227). Genes: murG (HPTL_0771, A0A2Z6DXI1)
  di-trans,octa-cis-undecaprenyl diphospho-N-acetyl-alpha-D-muramoyl-L-alanyl-D-glutamyl-meso-2,6-diaminopimeloyl-D-alanyl-D-alanine + UDP-N-acetyl-alpha-D-glucosamine = di-trans,octa-cis-undecaprenyl diphospho-[N-acetyl-alpha-D-glucosaminyl-(1->4)]-N-acetyl-alpha-D-muramoyl-L-alanyl-D-glutamyl-meso-2,6-diaminopimeloyl-D-alanyl-D-alanine + UDP + H(+) [RHEA:31227]
Other members. Genes: HPTL_0108 (A0A2Z6DVI6), HPTL_1150 (A0A2Z6DY32), murJ (HPTL_1163, A0A2Z6DY66)

Pathway: peptidoglycan biosynthesis (cell wall biogenesis) in Hydrogenophilus thermoluteolus.
